CTP biosynthesis via de novo pathway in Winslowiella iniecta

Class: Pyrimidine metabolism. Proteins placed by automatic annotation (unreviewed entries).

Sub-pathway: UDP from UMP (UMPK route)
Step 1 of 1: UMP kinase (EC 2.7.4.22). Genes: pyrH (NG42_16415, A0A0L7SZD4)
  UMP + ATP = UDP + ADP [RHEA:24400]

Sub-pathway: CTP from UDP
Step 2 of 2: CTP synthase (glutamine hydrolyzing) (EC 6.3.4.2). Genes: pyrG (NG42_13520, A0A0L7TCM6)
  UTP + L-glutamine + ATP + H2O = CTP + L-glutamate + ADP + phosphate + 2 H(+) [RHEA:26426]
  UTP + NH4(+) + ATP = CTP + ADP + phosphate + 2 H(+) [RHEA:16597]
  L-glutamine + H2O = L-glutamate + NH4(+) [RHEA:15889]
